RNA degradation - Mesomycoplasma ovipneumoniae
KEGG pathway moe03018
Organism: Mesomycoplasma ovipneumoniae (Prokaryotes > Bacteria > Mycoplasmatota > Mesomycoplasma)
Projected from a reference pathway through KEGG orthologs, so not all of it need apply to this organism.
Only part of this genome's gene assignments is listed here.
Class: Genetic Information Processing > Folding, sorting and degradation

The correct processing, quality control and turnover of cellular RNA molecules are critical to many aspects in the expression of genetic information. In eukaryotes, two major pathways of mRNA decay exist and both pathways are initiated by poly(A) shortening of the mRNA. In the 5' to 3' pathway, this is followed by decapping which then permits the 5' to 3' exonucleolytic degradation of transcripts. In the 3' to 5' pathway, the exosome, a large multisubunit complex, plays a key role. The exosome exists in archaeal cells, too. In bacteria, endoribonuclease E, a key enzyme involved in RNA decay and processing, organizes a protein complex called degradosome. RNase E or R interacts with the phosphate-dependent exoribonuclease polynucleotide phosphorylase, DEAD-box helicases, and additional factors in the RNA-degrading complex.

Genes
pfkA (NCTC10151_00247): 6-phosphofructokinase [K00850; EC 2.7.1.11]
eno (NCTC10151_00650): Enolase [K01689; EC 4.2.1.11]
dnaK (NCTC10151_00740): molecular chaperone DnaK [K04043]
vacB (NCTC10151_00774): ribonuclease R [K12573; EC 3.1.13.1]
